A KEGG organism pathway
Organism: Bradyrhizobium symbiodeficiens (Prokaryotes > Bacteria > Alphaproteobacteria > Bradyrhizobium)
Projected from a reference pathway through KEGG orthologs, so not all of it need apply to this organism.

[Reactions]
- Anthranilate => Anthraniloyl-CoA. ATP + Anthranilate + CoA <=> AMP + Diphosphate + Anthraniloyl-CoA (R00982, EC 6.2.1.32). Catalysed by 2-aminobenzoate-CoA ligase: CIT39_21550.
- Anthraniloyl-CoA => 2-Amino-5-oxocyclohex-1-enecarbonyl-CoA. Anthraniloyl-CoA + Oxygen + 2 NADH + 2 H+ <=> 2-Amino-5-oxocyclohex-1-enecarbonyl-CoA + H2O + 2 NAD+ (R03998, EC 1.14.13.40). Catalysed by anthraniloyl-CoA monooxygenase: CIT39_21575.
- Anthraniloyl-CoA => 2-Amino-5-oxocyclohex-1-enecarbonyl-CoA. Anthraniloyl-CoA + Oxygen + 2 NADPH + 2 H+ <=> 2-Amino-5-oxocyclohex-1-enecarbonyl-CoA + H2O + 2 NADP+ (R03999, EC 1.14.13.40). Catalysed by anthraniloyl-CoA monooxygenase: CIT39_21575.
- Benzoyl phosphate => Benzoate. Benzoyl phosphate + H2O <=> Benzoate + Orthophosphate (R01421, EC 3.6.1.7). Catalysed by acylphosphatase: CIT39_17650.
- 4-Hydroxybenzoate => 4-Hydroxybenzoyl-CoA. ATP + 4-Hydroxybenzoate + CoA <=> AMP + Diphosphate + 4-Hydroxybenzoyl-CoA (R01300, EC 6.2.1.27). Catalysed by 4-hydroxybenzoate-CoA ligase: CIT39_29155.
- Benzoate => Benzoyl-CoA. ATP + Benzoate + CoA <=> AMP + Diphosphate + Benzoyl-CoA (R01422, EC 6.2.1.25). Catalysed by 4-hydroxybenzoate-CoA ligase: CIT39_29155.
- Vanillate => 3,4-Dihydroxybenzoate. Vanillate + Oxygen + NADH + H+ <=> 3,4-Dihydroxybenzoate + NAD+ + H2O + Formaldehyde (R05274, EC 1.14.13.82). Catalysed by vanillate monooxygenase: CIT39_05220; vanillate monooxygenase ferredoxin subunit: CIT39_05230.
- (S)-Mandelate <=> (R)-Mandelate (R03791, EC 5.1.2.2). Catalysed by mandelate racemase: CIT39_01765.
- 4-Hydroxyphenylglyoxylate => 4-Hydroxybenzaldehyde. 4-Hydroxyphenylglyoxylate <=> 4-Hydroxybenzaldehyde + CO2 (R02672, EC 4.1.1.7). Catalysed by benzoylformate decarboxylase: mdlC (CIT39_03220), mdlC (CIT39_03720), CIT39_01865.
- Parathion => Paraoxon. Parathion + [Reduced NADPH---hemoprotein reductase] + Oxygen <=> Paraoxon + [Oxidized NADPH---hemoprotein reductase] + Sulfur + H2O (R05259, EC 1.14.14.1). Catalysed by cytochrome P450 / NADPH-cytochrome P450 reductase: CIT39_07995.
- alpha-Oxo-benzeneacetic acid => Benzaldehyde. alpha-Oxo-benzeneacetic acid <=> Benzaldehyde + CO2 (R01764, EC 4.1.1.7). Catalysed by benzoylformate decarboxylase: mdlC, CIT39_01865.
- Phenol => Catechol. Phenol + Oxygen + NADPH + H+ <=> Catechol + NADP+ + H2O (R00815, EC 1.14.13.7). Catalysed by phenol 2-monooxygenase (NADPH): CIT39_12975.
- Phenol => 4-Hydroxybenzoate. 4-Hydroxybenzoate <=> Phenol + CO2 (R01238, EC 4.1.1.61). Catalysed by flavin prenyltransferase: CIT39_03230.
- Crotonoyl-CoA => (S)-3-Hydroxybutanoyl-CoA. (S)-3-Hydroxybutanoyl-CoA <=> Crotonoyl-CoA + H2O (R03026, EC 4.2.1.17). Catalysed by enoyl-CoA hydratase: CIT39_08790.
- Thiobenzamide => Thiobenzamide S-oxide. Thiobenzamide + Oxygen + NADPH + H+ <=> Thiobenzamide S-oxide + NADP+ + H2O (R07836, EC 1.14.13.-). Catalysed by monooxygenase: CIT39_20970.
- Thiobenzamide S-oxide => Thiobenzamide S,S-dioxide. Thiobenzamide S-oxide + NADPH + H+ + Oxygen <=> Thiobenzamide S,S-dioxide + NADP+ + H2O (R07837, EC 1.14.13.-). Catalysed by monooxygenase: CIT39_20970.
- Benzonitrile => Benzoate. Benzonitrile + 2 H2O <=> Benzoate + Ammonia (R05591, EC 3.5.5.1). Catalysed by nitrilase: CIT39_17375.
- Benzonitrile => Benzamide. Benzonitrile + H2O <=> Benzamide (R05596, EC 4.2.1.84). Catalysed by nitrile hydratase subunit alpha: nthA (CIT39_14305); nitrile hydratase subunit beta: nthB (CIT39_14300).
- Benzamide => Benzoate. Benzamide + H2O <=> Benzoate + Ammonia (R05590, EC 3.5.1.4). Catalysed by amidase: CIT39_11390, CIT39_24495, CIT39_32955, CIT39_03545, CIT39_33200, CIT39_08150, CIT39_29705, CIT39_10500, CIT39_18720, CIT39_27425, CIT39_28330, CIT39_10100.
- 2-Pyrone-4,6-dicarboxylate => (1E)-4-Oxobut-1-ene-1,2,4-tricarboxylate. 2-Pyrone-4,6-dicarboxylate + H2O <=> (1E)-4-Oxobut-1-ene-1,2,4-tricarboxylate (R04277, EC 3.1.1.57). Catalysed by 2-pyrone-4,6-dicarboxylate lactonase: CIT39_11245, CIT39_28095.

Name of this pathway: Aminobenzoate degradation - Bradyrhizobium symbiodeficiens
KEGG pathway bsym00627
Class: Metabolism > Xenobiotics biodegradation and metabolism
